Flp/Tad pili in Komagataeibacter xylinus E25

Genome GCF_000550765.1 (Alphaproteobacteria); 2 of 12 orthologous groups present.

- CpaF, Flp/Tad pilus assembly ATPase CpaF/TadA (COG4962): H845_RS04575 (WP_025437943.1, 340 aa), H845_RS11790 (WP_038508896.1, 309 aa)
- TadD, Flp/Tad pilus assembly pilotin TadD, contains TPR repeats (COG5010): H845_RS12515 (WP_025439372.1, 903 aa), H845_RS12920 (WP_244150850.1, 613 aa)
Not found in this genome: CpaA (COG4960), CpaB (COG3745), CpaC (COG4964), CpaE (COG4963), Flp (COG3847), RcpB (COG6008), TadB (COG4965), TadC (COG2064), TadE (COG4961), TadF (COG6007)
